# Cell cycle organisation > DNA replication > elongation > DNA polymerase epsilon complex

Organism: Musa acuminata
Source: MapMan bin assignment (PLAZA 5.0)

Cell cycle organisation > DNA replication > elongation > DNA polymerase epsilon complex > catalytic component POL2/POLE1 (1):
Ma09_g17360

Cell cycle organisation > DNA replication > elongation > DNA polymerase epsilon complex > non-catalytic component Dpb2 (1):
Ma03_g07630

Cell cycle organisation > DNA replication > elongation > DNA polymerase epsilon complex > non-catalytic component Dpb4 (2):
Ma01_g20370, Ma08_g07610

Identifier: 13.2.3.3
Parent bin: Cell cycle organisation > DNA replication > elongation
Child terms with annotated genes: Cell cycle organisation > DNA replication > elongation > DNA polymerase epsilon complex > catalytic component POL2/POLE1 (1); Cell cycle organisation > DNA replication > elongation > DNA polymerase epsilon complex > non-catalytic component Dpb2 (1); Cell cycle organisation > DNA replication > elongation > DNA polymerase epsilon complex > non-catalytic component Dpb4 (2)
